Sulfur metabolism in Muntiacus muntjak

Class: Energy metabolism. Proteins placed by automatic annotation (unreviewed entries).

Member: sulfite oxidase (EC 1.8.3.1). Genes: FD754_004816 (A0A5N3WFV5)
  sulfite + O2 + H2O = sulfate + H2O2 [RHEA:24600]
